Glucosinolate biosynthesis in Anolis carolinensis
Subsystem of Path2Models BMID000000141339, a genome-scale metabolic model of Anolis carolinensis. It holds 3 reactions and 4 genes.
The model assigns no subsystems; reactions are grouped by the KEGG pathway of their KEGG reaction, so a group may be only a fragment of its pathway. Arrows are two-way because the pipeline did not curate directions.

reaction | equation | compartment | EC | gene rule | PMID
MNXR32586_i: L-Valine:2-oxoglutarate aminotransferase | 3-methyl-2-oxobutanoate + L-glutamate ⇌ L-valine zwitterion + 2-oxoglutarate | intracellular | 2.6.1.42, 2.6.1.6 | bcat1 or bcat2 | -
MNXR31743_i: L-Isoleucine:2-oxoglutarate aminotransferase | 2-oxoglutarate + L-isoleucine zwitterion ⇌ (S)-3-methyl-2-oxovalerate + L-glutamate | intracellular | 2.6.1.42, 2.6.1.67 | bcat1 or bcat2 or LOC100563852 or LOC100566795 | -
MNXR31792_i: L-Leucine:2-oxoglutarate aminotransferase | 4-methyl-2-oxopentanoate + L-glutamate ⇌ L-leucine zwitterion + 2-oxoglutarate | intracellular | 2.6.1.42, 2.6.1.6, 2.6.1.67 | bcat1 or bcat2 | -

Genes: bcat1, bcat2, LOC100563852, LOC100566795